Phospholipid metabolism in Photinus pyralis

Class: Lipid metabolism. Proteins placed by automatic annotation (unreviewed entries).

Other members. Genes: PPYR_12760 (A0A1Y1N7B4), PPYR_06328 (A0A5N4ATN7)
